One subsystem of AGORA2 Campylobacter showae RM3277, a genome-scale metabolic model of Campylobacter showae RM3277, version 2.01: 3 reactions and 4 genes.

reaction | equation | compartment | EC | gene rule | PMID
2-Dehydro-3-deoxy-L-arabinonate hydro-lyase | 2-Dehydro-3-deoxy-L-pentonate => 2,5-Dioxopentanoate + H2O | cytosol | 4.2.1.43 | gmd or CAMSH0001_RS06825 | -
galactarate dehydratase | D-Galactarate => 5-Dehydro-4-deoxy-D-glucarate + H2O | cytosol | 4.2.1.42 | CAMSH0001_RS09265 | -
L-Gulono-1,4-lactone lactonohydrolase | L-gulono-1,4-lactone + H2O <=> L-gulonate + H+ | cytosol | - | pth | -

Subsystem: Ascorbate and aldarate metabolism